Subunit: COL5A2
Organism: Homo sapiens

Predicted complexes listed under this subunit:
PRSS23, COL5A2 [hu.MAP2]